A KEGG organism pathway
Organism: Actinomyces israelii (Prokaryotes > Bacteria > Actinomycetota > Actinomyces)
The steps and any description are KEGG's general ones. This genome's genes are matched to them by orthology.

## Genes
nedA_3 (NCTC12972_01330): Sialidase precursor [K01186; EC 3.2.1.18]
nedA_4 (NCTC12972_01687): Sialidase precursor [K01186; EC 3.2.1.18]
ebgA (NCTC12972_01123): Evolved beta-galactosidase subunit alpha [K01190; EC 3.2.1.23]
chb (NCTC12972_00595): Chitobiase precursor [K12373; EC 3.2.1.52]
strH (NCTC12972_01088): Beta-N-acetylhexosaminidase precursor [K12373; EC 3.2.1.52]
nedA_2 (NCTC12972_01135): Sialidase precursor [K12373; EC 3.2.1.52]
NCTC12972_01684: Beta-N-acetylhexosaminidase [K12373; EC 3.2.1.52]
exo_I (NCTC12972_01836): Beta-hexosaminidase [K12373; EC 3.2.1.52]
NCTC12972_01841: alpha-mannosidase [K01191; EC 3.2.1.24]
nedA_1 (NCTC12972_01030): Sialidase precursor [K15923; EC 3.2.1.51]

The pathway described above: Other glycan degradation - Actinomyces israelii
KEGG pathway air00511
Class: Metabolism > Glycan biosynthesis and metabolism
